MapMan bin: Protein homeostasis > proteolysis > protease inhibitor activities > Cystatin protease inhibitor
Species: Triticum turgidum
Database: MapMan bin assignment (PLAZA 5.0)
Identifier: 19.4.6.5
Parent bin: Protein homeostasis > proteolysis > protease inhibitor activities

Genes assigned to this bin (22):
TRITD1Av1G163050, TRITD1Bv1G149070, TRITD1Bv1G174590, TRITD2Av1G291390, TRITD2Av1G291400, TRITD2Av1G292000, TRITD2Bv1G226730, TRITD2Bv1G261750, TRITD3Av1G205350, TRITD3Av1G240880, TRITD3Bv1G021470, TRITD3Bv1G186070, TRITD3Bv1G232620, TRITD3Bv1G232650, TRITD3Bv1G232660, TRITD4Av1G019020, TRITD4Av1G183240, TRITD4Bv1G022510, TRITD4Bv1G151560, TRITD5Av1G235630, TRITD7Av1G183370, TRITD7Bv1G137350
